Glycosylphosphatidylinositol-anchor biosynthesis in Ardeotis kori

Class: Glycolipid biosynthesis. Proteins placed by automatic annotation (unreviewed entries).

Member: phosphatidylinositol N-acetylglucosaminyltransferase (EC 2.4.1.198). Genes: Piga (ARDKOR_R10824, A0A7K8LD00)
  a 1,2-diacyl-sn-glycero-3-phospho-(1D-myo-inositol) + UDP-N-acetyl-alpha-D-glucosamine = a 6-(N-acetyl-alpha-D-glucosaminyl)-1-(1,2-diacyl-sn-glycero-3-phospho)-1D-myo-inositol + UDP + H(+) [RHEA:14789]
Other members. Genes: Pigl (ARDKOR_R03007, A0A7K8KU05), Pigf (ARDKOR_R04745, A0A7K8KUQ0), Pigx (ARDKOR_R10091, A0A7K8KXI0), Pigh (ARDKOR_R09178, A0A7K8KXM8), Pigw (ARDKOR_R05230, A0A7K8KZN3), Pigp (ARDKOR_R03299, A0A7K8KZS6), Pigc (ARDKOR_R04818, A0A7K8L253), Pign (ARDKOR_R09908, A0A7K8L282), Pigk (ARDKOR_R11333, A0A7K8L3I3), Pigm (ARDKOR_R14193, A0A7K8L8V3), Pigv (ARDKOR_R03910, A0A7K8LHL9), Pigu (ARDKOR_R07238, A0A7K8LHU8), Pigg (ARDKOR_R07195, A0A7K8LJW7), Pigo (ARDKOR_R14070, A0A7K8LKS1), Pigs (ARDKOR_R03907, A0A7K8LL28)
